Pathway: Ubiquinone and other terpenoid-quinone biosynthesis - Deinococcus deserti
KEGG pathway ddr00130
Organism: Deinococcus deserti (Prokaryotes > Bacteria > Deinococcota > Deinococcus)
The steps and any description are KEGG's general ones. This genome's genes are matched to them by orthology.
Class: Metabolism > Metabolism of cofactors and vitamins

Ubiquinone (UQ), also called coenzyme Q, and plastoquinone (PQ) are electron carriers in oxidative phosphorylation and photosynthesis, respectively. The quinoid nucleus of ubiquinone is derived from the shikimate pathway; 4-hydroxybenzoate is directly formed from chorismate in bacteria, while it can be formed from either chorismate or tyrosine in yeast. The following biosynthesis of terpenoid moiety involves reactions of prenylation, decarboxylation, and three hydroxylations alternating with three methylations. The order of these reactions are somewhat different between bacteria and yeast. Phylloquinone (vitamin K1), menaquinone (vitamin K2), and tocopherol (vitamin E) are fat-soluble vitamins. Phylloquinone is a compound present in all photosynthetic plants serving as a cofactor for photosystem I-mediated electron transport. Menaquinone is an obligatory component of the electron-transfer pathway in bacteria.

Menaquinone biosynthesis, futalosine pathway (module M00930, complete in this genome)
(1) Chorismate => 3-[(1-Carboxyvinyl)oxy]benzoate. Chorismate <=> 3-[(1-Carboxyvinyl)oxy]benzoate + H2O (R10666, EC 4.2.1.151). Catalysed by chorismate dehydratase: Deide_22480.
(2) 3-[(1-Carboxyvinyl)oxy]benzoate => 6-Amino-6-deoxyfutalosine. S-Adenosyl-L-methionine + 3-[(1-Carboxyvinyl)oxy]benzoate + H2O <=> 6-Amino-6-deoxyfutalosine + L-Methionine + HCO3- (R10667, EC 2.5.1.120). Catalysed by aminodeoxyfutalosine synthase: Deide_22460.
(3) 6-Amino-6-deoxyfutalosine => Futalosine. 6-Amino-6-deoxyfutalosine + H2O <=> Futalosine + Ammonia (R10695, EC 3.5.4.40). Catalysed by aminodeoxyfutalosine deaminase: putative hydrolase (Deide_06650).
(4) Futalosine => Dehypoxanthine futalosine. Futalosine + H2O <=> Dehypoxanthine futalosine + Hypoxanthine (R08587, EC 3.2.2.26). Catalysed by futalosine hydrolase: Deide_07551.
(5) Dehypoxanthine futalosine => Cyclic dehypoxanthine futalosine. Dehypoxanthine futalosine + S-Adenosyl-L-methionine <=> Cyclic dehypoxanthine futalosine + 5'-Deoxyadenosine + L-Methionine (R08588, EC 1.21.98.1). Catalysed by cyclic dehypoxanthinyl futalosine synthase: Deide_16440.
(6) Cyclic dehypoxanthine futalosine => 1,4-Dihydroxy-6-naphthoate. Cyclic dehypoxanthine futalosine <=> 1,4-Dihydroxy-6-naphthoate + Glycerone (R08589, EC 4.1.99.29). Catalysed by 5,8-dihydroxy-2-naphthoate synthase: Deide_17720.

Further reactions
- (1R,6R)-6-Hydroxy-2-succinylcyclohexa-2,4-diene-1-carboxylate => 2-Succinylbenzoate. 2-Succinylbenzoate + H2O <=> (1R,6R)-6-Hydroxy-2-succinylcyclohexa-2,4-diene-1-carboxylate (R04031, EC 4.2.1.113). Catalysed by o-succinylbenzoate synthase: Deide_03010.
- 1,4-Dihydroxy-2-naphthoyl-CoA => 1,4-Dihydroxy-2-naphthoate. 1,4-Dihydroxy-2-naphthoyl-CoA + H2O <=> 1,4-Dihydroxy-2-naphthoate + CoA (R07262, EC 3.1.2.28). Catalysed by 1,4-dihydroxy-2-naphthoyl-CoA hydrolase: Deide_00430, Deide_3p01440.
- 4-Hydroxybenzoate + all-trans-Polyprenyl diphosphate => 4-Hydroxy-3-polyprenylbenzoate. all-trans-Polyprenyl diphosphate + 4-Hydroxybenzoate <=> 4-Hydroxy-3-polyprenylbenzoate + Diphosphate (R05000, EC 2.5.1.39). Catalysed by 4-hydroxybenzoate polyprenyltransferase: Deide_01440.
- 2-Methoxy-6-all-trans-polyprenyl-1,4-benzoquinol => 5-Methoxy-2-methyl-3-(all-trans-polyprenyl)benzene-1,4-diol. S-Adenosyl-L-methionine + 2-Methoxy-6-all-trans-polyprenyl-1,4-benzoquinol <=> S-Adenosyl-L-homocysteine + 5-Methoxy-2-methyl-3-(all-trans-polyprenyl)benzene-1,4-diol (R09737, EC 2.1.1.201). Catalysed by demethylmenaquinone methyltransferase / 2-methoxy-6-polyprenyl-1,4-benzoquinol methylase: ubiE (Deide_22750).
- Demethylmenaquinol => Menaquinol. Demethylmenaquinol + S-Adenosyl-L-methionine <=> Menaquinol + S-Adenosyl-L-homocysteine (R09736, EC 2.1.1.163). Catalysed by demethylmenaquinone methyltransferase / 2-methoxy-6-polyprenyl-1,4-benzoquinol methylase: ubiE.
- 4-Hydroxy-3-polyprenylbenzoate => 2-Polyprenylphenol. 2-Polyprenylphenol + CO2 <=> 4-Hydroxy-3-polyprenylbenzoate (R04985, EC 4.1.1.98). Catalysed by 4-hydroxy-3-polyprenylbenzoate decarboxylase: Deide_01420; flavin prenyltransferase: Deide_00240.
- Phylloquinone => Phylloquinol. Phylloquinone + NADH + H+ <=> Phylloquinol + NAD+ (R03816, EC 1.6.5.2). Catalysed by NAD(P)H dehydrogenase (quinone): Deide_3p02491; NAD(P)H dehydrogenase (quinone): wrbA (Deide_3p01190).
- Menaquinone => Menaquinol. Menaquinone + H+ + NADH <=> Menaquinol + NAD+ (R02964, EC 1.6.5.2). Catalysed by NAD(P)H dehydrogenase (quinone): Deide_3p02491; NAD(P)H dehydrogenase (quinone): wrbA.
- 2-Polyprenyl-6-methoxy-1,4-benzoquinone + S-Adenosyl-L-methionine <=> 2-Polyprenyl-3-methyl-6-methoxy-1,4-benzoquinone + S-Adenosyl-L-homocysteine (R08774). Catalysed by demethylmenaquinone methyltransferase / 2-methoxy-6-polyprenyl-1,4-benzoquinol methylase: ubiE.

Compounds on the reference map, across all species
L-Tyrosine; 4-Hydroxybenzoate; p-Coumaroyl-CoA; Chorismate; Geranyl diphosphate; Ubiquinone; Homogentisate; 4-Coumarate; Menaquinone; Isochorismate; 3-(4-Hydroxyphenyl)pyruvate; all-trans-Hexaprenyl diphosphate; Ubiquinone-9; Phylloquinone; alpha-Tocopherol; gamma-Tocopherol; 2-Succinylbenzoate; 4-Hydroxybenzoyl-CoA; 2-Succinylbenzoyl-CoA; Phylloquinol; 1,4-Dihydroxy-2-naphthoate; 3-(4-Hydroxyphenyl)lactate; 3-Nonaprenyl-4-hydroxybenzoate; 4-(beta-D-Glucosyloxy)benzoate; all-trans-Nonaprenyl diphosphate; all-trans-Octaprenyl diphosphate; 3-Hexaprenyl-4,5-dihydroxybenzoate; 3-Hexaprenyl-4-hydroxy-5-methoxybenzoate; Phytyl diphosphate; 2-Hexaprenyl-6-methoxyphenol; 2-Hexaprenyl-6-methoxy-1,4-benzoquinone; 2-Hexaprenyl-3-methyl-6-methoxy-1,4-benzoquinone; 2-Hexaprenyl-3-methyl-5-hydroxy-6-methoxy-1,4-benzoquinone; 2-Polyprenylphenol; 3-Octaprenyl-4-hydroxybenzoate; 2-Octaprenylphenol; 2-Octaprenyl-6-hydroxyphenol; 2-Octaprenyl-6-methoxyphenol; 2-Octaprenyl-6-methoxy-1,4-benzoquinone; 2-Octaprenyl-3-methyl-6-methoxy-1,4-benzoquinone; 2-Octaprenyl-3-methyl-5-hydroxy-6-methoxy-1,4-benzoquinone; (1R,6R)-6-Hydroxy-2-succinylcyclohexa-2,4-diene-1-carboxylate; 2-Demethylmenaquinone; Menaquinol; all-trans-Polyprenyl diphosphate; 4-Hydroxy-3-polyprenylbenzoate; Vitamin K1 epoxide; Spirodilactone; Plastoquinone-9; Geranylhydroquinone; 2-Phytyl-1,4-naphthoquinone; 3-Hexaprenyl-4-hydroxybenzoate; delta-Tocopherol; beta-Tocopherol; 1,4-Dihydroxy-2-naphthoyl-CoA; 2-Methyl-6-phytylquinol; 2,3-Dimethyl-5-phytylquinol; 2-Succinyl-5-enolpyruvyl-6-hydroxy-3-cyclohexene-1-carboxylate; Futalosine; Dehypoxanthine futalosine; Cyclic dehypoxanthine futalosine; 1,4-Dihydroxy-6-naphthoate; Shikonin; all-trans-Decaprenyl diphosphate; 2-Polyprenyl-6-hydroxyphenol; 2-Polyprenyl-6-methoxyphenol; 3,4-Dihydroxy-5-polyprenylbenzoate; 3-Methoxy-4-hydroxy-5-polyprenylbenzoate; 2-Polyprenyl-6-methoxy-1,4-benzoquinone; 2-Polyprenyl-3-methyl-6-methoxy-1,4-benzoquinone; 2-Polyprenyl-3-methyl-5-hydroxy-6-methoxy-1,4-benzoquinone; Ubiquinone-6; Ubiquinone-8; 2-Methyl-6-solanyl-1,4-benzoquinol; Geranyl-hydroxybenzoate; 3''-Hydroxy-geranylhydroquinone; Deoxyshikonin; Dihydroechinofuran; Dihydroshikonofuran; 2,3-Epoxymenaquinone

Modules complete in this genome
- Menaquinone biosynthesis, futalosine pathway (M00930)
